One subsystem of EMBL GEMs Salinimonas chungwhensis DSM 16280, a genome-scale metabolic model of Salinimonas chungwhensis DSM 16280: 9 reactions and 7 genes.
The model file names no subsystems; reactions are grouped by the subsystem or pathway that their identifiers have in BiGG, VMH, KEGG or MetaCyc, so a group may be only a fragment of its pathway.

reaction | equation | compartment | EC | gene rule | PMID
Acetate kinase | Acetate + ATP ⇌ Acetyl phosphate + ADP | cytosol | 2.7.2.15 | WP_018984804.1 | -
Phosphotransacetylase | Acetyl-CoA + Phosphate ⇌ Acetyl phosphate + CoA | cytosol | 2.3.1.8 | - | -
Acetyl-CoA synthetase | Acetate + ATP + CoA → Acetyl-CoA + AMP + Diphosphate | cytosol | 6.2.1.1 | WP_018983828.1 | -
Alcohol dehydrogenase (ethanol) | Ethanol + NAD+ ⇌ Acetaldehyde + H+ + NADH | cytosol | 1.1.1.71 | WP_018983755.1 | -
Lactate racemase | L-Lactate ⇌ D-Lactate | cytosol | 5.1.2.1 | - | -
D-lactate dehydrogenase | D-Lactate + NAD+ ⇌ H+ + NADH + Pyruvate | cytosol | 1.1.1.28 | WP_018981687.1 | -
D-Lactaldehyde NAD+ oxidoreductase (glutathione-formylating) | Reduced glutathione + D-Lactaldehyde + NAD+ ⇌ H+ + (R)-S-Lactoylglutathione + NADH | cytosol | - | WP_018983755.1 | -
Sodium transport out via ABC system | ATP [cytosol] + H2O [cytosol] + Sodium [cytosol] → ADP [cytosol] + H+ [cytosol] + Phosphate [cytosol] + Sodium [extracellular space] | several | 3.6.3.15, 3.6.3.7 | WP_018984483.1 and WP_018984484.1 | -
Oxaloacetate decarboxylase | H+ + Oxaloacetate → CO2 + Pyruvate | cytosol | 4.1.1.3 | WP_018981901.1 | -

Genes: WP_018984804.1, WP_018983828.1, WP_018983755.1, WP_018981687.1, WP_018984483.1, WP_018984484.1, WP_018981901.1

Subsystem: Pyruvate metabolism